# Novobiocin biosynthesis - Pectobacterium actinidiae
KEGG pathway pacb00401
Organism: Pectobacterium actinidiae (Prokaryotes > Bacteria > Enterobacteria > Pectobacterium)
Genes are placed on KEGG's reference pathway by orthology. The organism may not use every step.
Class: Metabolism > Biosynthesis of other secondary metabolites

[Reactions]
  L-Tyrosine <=> 3-(4-Hydroxyphenyl)pyruvate. L-Tyrosine + 2-Oxoglutarate <=> 3-(4-Hydroxyphenyl)pyruvate + L-Glutamate (R00734, EC 2.6.1.1, 2.6.1.57, 2.6.1.9). Catalysed by aspartate aminotransferase: M9782_11455; histidinol-phosphate aminotransferase: hisC (M9782_11245), M9782_12805; aromatic-amino-acid transaminase: M9782_19850.
  Prephenate => 3-(4-Hydroxyphenyl)pyruvate. Prephenate + NAD+ <=> 3-(4-Hydroxyphenyl)pyruvate + CO2 + NADH + H+ (R01728, EC 1.3.1.12). Catalysed by chorismate mutase / prephenate dehydrogenase: tyrA (M9782_18335).
